Organism: Macaca mulatta

Receptors in cell-cell communication lists:
- CLEC2A: listed by ConnectomeDB2025; inferred from the human pair; PMID 20194751

Ligand: KLRF2